Pathway: Inositol phosphate metabolism - Deinococcus metallilatus
KEGG pathway dmb00562
Organism: Deinococcus metallilatus (Prokaryotes > Bacteria > Deinococcota > Deinococcus)
Derived from the reference map by orthology, which does not show that the pathway is active here.
Class: Metabolism > Carbohydrate metabolism

Reactions:
- 1D-myo-Inositol 3-phosphate => myo-Inositol. 1D-myo-Inositol 3-phosphate + H2O <=> myo-Inositol + Orthophosphate (R01187, EC 3.1.3.25). Catalysed by myo-inositol-1(or 4)-monophosphatase: E5F05_13205, E5F05_15140.
- Inositol 1-phosphate => myo-Inositol. Inositol 1-phosphate + H2O <=> myo-Inositol + Orthophosphate (R01185, EC 3.1.3.25). Catalysed by myo-inositol-1(or 4)-monophosphatase: E5F05_13205, E5F05_15140.
- myo-Inositol <=> 2,4,6/3,5-Pentahydroxycyclohexanone. myo-Inositol + NAD+ <=> 2,4,6/3,5-Pentahydroxycyclohexanone + NADH + H+ (R01183, EC 1.1.1.18). Catalysed by myo-inositol 2-dehydrogenase / D-chiro-inositol 1-dehydrogenase: iolG (E5F05_02995), E5F05_03025.
- 2,4,6/3,5-Pentahydroxycyclohexanone <=> 3D-3,5/4-Trihydroxycyclohexane-1,2-dione. 2,4,6/3,5-Pentahydroxycyclohexanone <=> 3D-3,5/4-Trihydroxycyclohexane-1,2-dione + H2O (R02782, EC 4.2.1.44). Catalysed by inosose dehydratase: E5F05_03015.
- 3D-3,5/4-Trihydroxycyclohexane-1,2-dione => 5-Deoxy-D-glucuronate. 3D-3,5/4-Trihydroxycyclohexane-1,2-dione + H2O <=> 5-Deoxy-D-glucuronate (R08603, EC 3.7.1.22). Catalysed by 3D-(3,5/4)-trihydroxycyclohexane-1,2-dione acylhydrolase (decyclizing): iolD (E5F05_03020).
- 5-Deoxy-D-glucuronate <=> 2-Deoxy-5-keto-D-gluconic acid (R08503, EC 5.3.1.30). Catalysed by 5-deoxy-glucuronate isomerase: iolB (E5F05_02990).
- 2-Deoxy-5-keto-D-gluconic acid => 2-Deoxy-5-keto-D-gluconic acid 6-phosphate. 2-Deoxy-5-keto-D-gluconic acid + ATP <=> 2-Deoxy-5-keto-D-gluconic acid 6-phosphate + ADP (R05661, EC 2.7.1.92). Catalysed by 5-dehydro-2-deoxygluconokinase: iolC (E5F05_03005).
- 3-Oxopropanoate => Acetyl-CoA. 3-Oxopropanoate + CoA + NAD+ <=> Acetyl-CoA + CO2 + NADH + H+ (R00705, EC 1.2.1.18, 1.2.1.27). Catalysed by malonate-semialdehyde dehydrogenase (acetylating) / methylmalonate-semialdehyde dehydrogenase: E5F05_03010, E5F05_16165.
- 3-Oxopropanoate => Acetyl-CoA. 3-Oxopropanoate + CoA + NADP+ <=> Acetyl-CoA + CO2 + NADPH + H+ (R00706, EC 1.2.1.18). Catalysed by malonate-semialdehyde dehydrogenase (acetylating) / methylmalonate-semialdehyde dehydrogenase: E5F05_03010, E5F05_16165.
- Glycerone phosphate => D-Glyceraldehyde 3-phosphate. D-Glyceraldehyde 3-phosphate <=> Glycerone phosphate (R01015, EC 5.3.1.1). Catalysed by triosephosphate isomerase (TIM): E5F05_13730.
- myo-Inositol 4-phosphate => myo-Inositol. myo-Inositol 4-phosphate + H2O <=> myo-Inositol + Orthophosphate (R01186, EC 3.1.3.25). Catalysed by myo-inositol-1(or 4)-monophosphatase: E5F05_13205, E5F05_15140.
- 1D-chiro-Inositol <=> 1-Keto-D-chiro-inositol. 1D-chiro-Inositol + NAD+ <=> 1-Keto-D-chiro-inositol + NADH + H+ (R09951, EC 1.1.1.369). Catalysed by myo-inositol 2-dehydrogenase / D-chiro-inositol 1-dehydrogenase: iolG, E5F05_03025.
